Pathway: Drug metabolism - other enzymes - Squalius cephalus (European chub)
KEGG pathway scep00983
Organism: Squalius cephalus (European chub)
Projected from a reference pathway through KEGG orthologs, so not all of it need apply to this organism.
Only part of this genome's gene assignments is listed here.
Class: Metabolism > Xenobiotics biodegradation and metabolism

[Reactions]
* 5'-Deoxy-5-fluorocytidine => Doxifluridine (JP19/INN). 5'-Deoxy-5-fluorocytidine + H2O <=> 5'-Deoxy-5-fluorouridine + Ammonia (R08221, EC 3.5.4.5). Catalysed by cytidine deaminase: cdaa (307146438), cdab (307149909), LOC307155148 (307155148).
* Doxifluridine (JP19/INN) => Fluorouracil (JP19/USP/INN). 5'-Deoxy-5-fluorouridine + Orthophosphate <=> 5-FU + 5-Deoxyribose-1-phosphate (R08222, EC 2.4.2.4). Catalysed by thymidine phosphorylase: tymp (307156829).
* Fluorouracil (JP19/USP/INN) => 5,6-Dihydro-5-fluorouracil. 5-FU + NADPH + H+ <=> 5,6-Dihydro-5-fluorouracil + NADP+ (R08226, EC 1.3.1.2). Catalysed by dihydropyrimidine dehydrogenase (NADP+): dpyda (307153744), dpydb (307161709).
* alpha-Fluoro-beta-ureidopropionic acid => alpha-Fluoro-beta-alanine. alpha-Fluoro-beta-ureidopropionic acid + H2O <=> alpha-Fluoro-beta-alanine + CO2 + Ammonia (R08228, EC 3.5.1.6). Catalysed by beta-ureidopropionase: upb1 (307174160).
* Fluorouracil (JP19/USP/INN) <=> 5-Fluorouridine. 5-FU + alpha-D-Ribose 1-phosphate <=> 5-Fluorouridine + Orthophosphate (R08229, EC 2.4.2.3). Catalysed by uridine phosphorylase: upp2 (307164215), upp1 (307172490).
* 5-Fluorouridine => 5-Fluorouridine monophosphate. 5-Fluorouridine + ATP <=> 5-Fluorouridine monophosphate + ADP (R08232, EC 2.7.1.48). Catalysed by uridine kinase: uckl1b (307146049), uck2b (307161045), LOC307168357 (307168357), uck2a (307173695), uck1 (307174619).
* 5-Fluorouridine monophosphate => 5-Fluorouridine diphosphate. ATP + 5-Fluorouridine monophosphate <=> ADP + 5-Fluorouridine diphosphate (R11891, EC 2.7.4.14). Catalysed by UMP-CMP kinase: cmpk (307161867).
* 5-Fluorouridine diphosphate => 5-Fluorodeoxyuridine diphosphate. 5-Fluorodeoxyuridine diphosphate + Thioredoxin disulfide + H2O <=> 5-Fluorouridine diphosphate + Thioredoxin (R11893, EC 1.17.4.1). Catalysed by ribonucleoside-diphosphate reductase subunit M2: rrm2b (307163254), rrm2 (307168476).
* 5-Fluorodeoxyuridine monophosphate => 5-Fluorodeoxyuridine diphosphate. ATP + 5-Fluorodeoxyuridine monophosphate <=> ADP + 5-Fluorodeoxyuridine diphosphate (R11892, EC 2.7.4.14). Catalysed by UMP-CMP kinase: cmpk.
* Fluorouracil (JP19/USP/INN) <=> Floxuridine (USP/INN). 5-FU + 2-Deoxy-D-ribose 1-phosphate <=> 5-Fluorodeoxyuridine + Orthophosphate (R08230, EC 2.4.2.4). Catalysed by thymidine phosphorylase: tymp.
* Floxuridine (USP/INN) => 5-Fluorodeoxyuridine monophosphate. 5-Fluorodeoxyuridine + ATP <=> 5-Fluorodeoxyuridine monophosphate + ADP (R08233, EC 2.7.1.21). Catalysed by thymidine kinase: tk2 (307154928).
* Mercaptopurine (INN) => 6-Thiourate. 6-Mercaptopurine + 2 H2O + 2 Oxygen <=> 6-Thiourate + 2 Hydrogen peroxide (R08235, EC 1.17.3.2). Catalysed by xanthine dehydrogenase/oxidase: xdh (307148312).
* Mercaptopurine (INN) => 6-Methylmercaptopurine. 6-Mercaptopurine + S-Adenosyl-L-methionine <=> 6-Methylmercaptopurine + S-Adenosyl-L-homocysteine (R08236, EC 2.1.1.67). Catalysed by thiopurine S-methyltransferase: LOC307162680 (307162680).
* 6-Methylmercaptopurine => 6-Methylthiopurine 5'-monophosphate ribonucleotide. 6-Methylmercaptopurine + 5-Phospho-alpha-D-ribose 1-diphosphate <=> 6-Methylthiopurine 5'-monophosphate ribonucleotide + Diphosphate (R08238, EC 2.4.2.8). Catalysed by hypoxanthine phosphoribosyltransferase: hprt1l (307151720), hprt1 (307170640).
* Mercaptopurine (INN) => 6-Thioinosine-5'-monophosphate. 6-Mercaptopurine + 5-Phospho-alpha-D-ribose 1-diphosphate <=> 6-Thioinosine-5'-monophosphate + Diphosphate (R08237, EC 2.4.2.8). Catalysed by hypoxanthine phosphoribosyltransferase: hprt1l, hprt1.
* 6-Thioinosine-5'-monophosphate => 6-Methylthiopurine 5'-monophosphate ribonucleotide. 6-Thioinosine-5'-monophosphate + S-Adenosyl-L-methionine <=> 6-Methylthiopurine 5'-monophosphate ribonucleotide + S-Adenosyl-L-homocysteine (R08239, EC 2.1.1.67). Catalysed by thiopurine S-methyltransferase: LOC307162680.
* 6-Thioxanthine 5'-monophosphate => 6-Thioguanosine monophosphate. 6-Thioxanthine 5'-monophosphate + ATP + L-Glutamine + H2O <=> 6-Thioguanosine monophosphate + AMP + Diphosphate + L-Glutamate (R08244, EC 6.3.5.2). Catalysed by GMP synthase (glutamine-hydrolysing): gmps (307160077).
* 6-Thioguanosine monophosphate => 6-Methylthioguanosine monophosphate. 6-Thioguanosine monophosphate + S-Adenosyl-L-methionine <=> 6-Methylthioguanosine monophosphate + S-Adenosyl-L-homocysteine (R08246, EC 2.1.1.67). Catalysed by thiopurine S-methyltransferase: LOC307162680.
* Tioguanine (INN) => 6-Thioguanosine monophosphate. Thioguanine + 5-Phospho-alpha-D-ribose 1-diphosphate <=> 6-Thioguanosine monophosphate + Diphosphate (R08245, EC 2.4.2.8). Catalysed by hypoxanthine phosphoribosyltransferase: hprt1l, hprt1.
* Isoniazid (JP19/USP/INN) => N-Acetylisoniazid. Acetyl-CoA + Isoniazid <=> CoA + N-Acetylisoniazid (R08248, EC 2.3.1.5). Catalysed by arylamine N-acetyltransferase: LOC307160773 (307160773).
* Acetylhydrazine => N,N'-Diacetylhydrazine. Acetyl-CoA + Acetylhydrazine <=> CoA + N,N'-Diacetylhydrazine (R08250, EC 2.3.1.5). Catalysed by arylamine N-acetyltransferase: LOC307160773.
* Hydrazine => Acetylhydrazine. Acetyl-CoA + Hydrazine <=> CoA + Acetylhydrazine (R11902, EC 2.3.1.5). Catalysed by arylamine N-acetyltransferase: LOC307160773.
* SN-38 => SN38 glucuronide. SN-38 + UDP-glucuronate <=> SN38 glucuronide + UDP (R08259, EC 2.4.1.17). Catalysed by glucuronosyltransferase: LOC307146521 (307146521).
* SN38 glucuronide => SN-38. SN38 glucuronide + H2O <=> SN-38 + D-Glucuronate (R08260, EC 3.2.1.31). Catalysed by beta-glucuronidase: gusb (307158877).
